AMP biosynthesis via salvage pathway in Fluviicoccus keumensis

Class: Purine metabolism. Proteins placed by automatic annotation (unreviewed entries).

Sub-pathway: AMP from ADP
Step 1 of 1: adenylate kinase (EC 2.7.4.3). Genes: adk (EV700_3012, A0A4Q7YK08)
  AMP + ATP = 2 ADP [RHEA:12973]

Sub-pathway: AMP from adenine
Step 1 of 1: adenine phosphoribosyltransferase (EC 2.4.2.7). Genes: apt (EV700_3170, A0A4Q7YHR8)
  AMP + diphosphate = 5-phospho-alpha-D-ribose 1-diphosphate + adenine [RHEA:16609]
